Regulon: BnaA01g17420D targets
Species: Brassica napus
Database: PlantRegMap
Method: promoter motif matches that lie in conserved elements or pass the FunTFBS conservation filter

Targets with a functional binding site (FunTFBS) (53):
BnaA01g23090D BnaA01g23970D BnaA03g06200D BnaA03g07480D BnaA03g17270D BnaA03g27020D BnaA03g31680D BnaA03g42630D BnaA04g20290D BnaA05g06990D BnaA05g22360D BnaA05g23520D BnaA06g18990D BnaA06g20070D BnaA06g30530D BnaA07g26840D BNAA07G36570D BnaA08g18800D BnaA08g24210D BnaA08g24220D BnaA09g01380D BnaA09g10750D BnaA10g20050D BnaA10g22680D BnaAnng16270D
BnaAnng18240D BnaC03g07970D BnaC03g20750D BnaC03g29340D BnaC03g32000D BnaC03g53020D BnaC04g25130D BnaC04g51810D BnaC05g09380D BnaC05g25340D BnaC05g37220D BnaC07g26260D BnaC07g33730D BnaC07g38790D BnaC07g46250D BnaC08g36960D BnaC08g44180D BnaC09g00540D BnaC09g43840D BnaC09g47240D BnaC09g47250D BnaC09g52550D BnaCnng17720D BnaCnng30020D BnaCnng34100D
BnaCnng57150D BnaCnng63080D BnaUnng02290D
